A KEGG organism pathway
Organism: Erythrobacter neustonensis (Prokaryotes > Bacteria > Alphaproteobacteria > Erythrobacter)
The steps and any description are KEGG's general ones. This genome's genes are matched to them by orthology.

## Reaction sequence 1
(1) Acetyl-CoA + Oxaloacetate <=> Citrate. Citrate + CoA <=> Acetyl-CoA + H2O + Oxaloacetate (R00351, EC 2.3.3.1). Catalysed by citrate synthase: A9D12_12555.
(2) Citrate <=> Isocitrate. Citrate <=> cis-Aconitate + H2O (R01325, EC 4.2.1.3). Catalysed by aconitate hydratase A / 2-methylisocitrate dehydratase: A9D12_06835. Then: Isocitrate <=> cis-Aconitate + H2O (R01900, EC 4.2.1.3). Catalysed by aconitate hydratase A / 2-methylisocitrate dehydratase: A9D12_06835. Alternatively: Citrate <=> Isocitrate (R01324, EC 4.2.1.3). Catalysed by aconitate hydratase A / 2-methylisocitrate dehydratase: A9D12_06835.
(3) Isocitrate => 2-Oxoglutarate. Isocitrate + NADP+ <=> Oxalosuccinate + NADPH + H+ (R01899, EC 1.1.1.42). Catalysed by isocitrate dehydrogenase: A9D12_13530. Then: Oxalosuccinate <=> 2-Oxoglutarate + CO2 (R00268, EC 1.1.1.42). Catalysed by isocitrate dehydrogenase: A9D12_13530. Alternatively: Isocitrate + NADP+ <=> 2-Oxoglutarate + CO2 + NADPH + H+ (R00267, EC 1.1.1.42). Catalysed by isocitrate dehydrogenase: A9D12_13530.
(4) 2-Oxoglutarate + Enzyme N6-(lipoyl)lysine => [Dihydrolipoyllysine-residue succinyltransferase] S-succinyldihydrolipoyllysine. 2-Oxoglutarate + Thiamin diphosphate <=> 3-Carboxy-1-hydroxypropyl-ThPP + CO2 (R00621, EC 1.2.4.2). Catalysed by 2-oxoglutarate dehydrogenase E1 component: A9D12_13710. Then: 3-Carboxy-1-hydroxypropyl-ThPP + Enzyme N6-(lipoyl)lysine <=> [Dihydrolipoyllysine-residue succinyltransferase] S-succinyldihydrolipoyllysine + Thiamin diphosphate (R03316, EC 1.2.4.2). Catalysed by 2-oxoglutarate dehydrogenase E1 component: A9D12_13710. Alternatively: 2-Oxoglutarate + Enzyme N6-(lipoyl)lysine <=> [Dihydrolipoyllysine-residue succinyltransferase] S-succinyldihydrolipoyllysine + CO2 (R01700, EC 1.2.4.2). Catalysed by 2-oxoglutarate dehydrogenase E1 component: A9D12_13710.
(5) [Dihydrolipoyllysine-residue succinyltransferase] S-succinyldihydrolipoyllysine <=> Succinyl-CoA + Enzyme N6-(dihydrolipoyl)lysine. Succinyl-CoA + Enzyme N6-(dihydrolipoyl)lysine <=> CoA + [Dihydrolipoyllysine-residue succinyltransferase] S-succinyldihydrolipoyllysine (R02570, EC 2.3.1.61). Catalysed by 2-oxoglutarate dehydrogenase E2 component (dihydrolipoamide succinyltransferase): A9D12_13715.
(6) Enzyme N6-(dihydrolipoyl)lysine <=> Enzyme N6-(lipoyl)lysine. Enzyme N6-(dihydrolipoyl)lysine + NAD+ <=> Enzyme N6-(lipoyl)lysine + NADH + H+ (R07618, EC 1.8.1.4). Catalysed by dihydrolipoyl dehydrogenase: A9D12_08185, A9D12_12270, A9D12_13720.
(7) Succinyl-CoA <=> Succinate. ATP + Succinate + CoA <=> ADP + Orthophosphate + Succinyl-CoA (R00405, EC 6.2.1.5). Catalysed by succinyl-CoA synthetase alpha subunit: A9D12_13705; succinyl-CoA synthetase beta subunit: A9D12_04160.
(8) Succinate <=> Fumarate. Quinone + Succinate <=> Hydroquinone + Fumarate (R02164, EC 1.3.5.1). Catalysed by succinate dehydrogenase flavoprotein subunit: A9D12_13030; succinate dehydrogenase iron-sulfur subunit: A9D12_12760; succinate dehydrogenase cytochrome b subunit: A9D12_13040; succinate dehydrogenase membrane anchor subunit: A9D12_13035.
(9) Fumarate <=> (S)-Malate. (S)-Malate <=> Fumarate + H2O (R01082, EC 4.2.1.2). Catalysed by fumarate hydratase, class II: A9D12_04625.
(10) (S)-Malate <=> Oxaloacetate. (S)-Malate + NAD+ <=> Oxaloacetate + NADH + H+ (R00342, EC 1.1.1.37). Catalysed by malate dehydrogenase: A9D12_13695.

## Reaction sequence 2
(1) Pyruvate + Thiamin diphosphate => 2-(alpha-Hydroxyethyl)thiamine diphosphate. Pyruvate + Thiamin diphosphate <=> 2-(alpha-Hydroxyethyl)thiamine diphosphate + CO2 (R00014, EC 1.2.4.1). Catalysed by pyruvate dehydrogenase E1 component subunit alpha: A9D12_12440; pyruvate dehydrogenase E1 component subunit beta: A9D12_12435.
(2) 2-(alpha-Hydroxyethyl)thiamine diphosphate + Enzyme N6-(lipoyl)lysine <=> [Dihydrolipoyllysine-residue acetyltransferase] S-acetyldihydrolipoyllysine + Thiamin diphosphate (R03270, EC 1.2.4.1). Catalysed by pyruvate dehydrogenase E1 component subunit alpha: A9D12_12440; pyruvate dehydrogenase E1 component subunit beta: A9D12_12435.
(3) [Dihydrolipoyllysine-residue acetyltransferase] S-acetyldihydrolipoyllysine <=> Acetyl-CoA + Enzyme N6-(dihydrolipoyl)lysine. Acetyl-CoA + Enzyme N6-(dihydrolipoyl)lysine <=> CoA + [Dihydrolipoyllysine-residue acetyltransferase] S-acetyldihydrolipoyllysine (R02569, EC 2.3.1.12). Catalysed by pyruvate dehydrogenase E2 component (dihydrolipoyllysine-residue acetyltransferase): A9D12_12255.
Alternative to steps 1-3: Pyruvate => Acetyl-CoA. Pyruvate + CoA + NAD+ <=> Acetyl-CoA + CO2 + NADH + H+ (R00209, EC 1.2.1.104). Catalysed by pyruvate dehydrogenase E1 component subunit alpha: A9D12_12440; pyruvate dehydrogenase E1 component subunit beta: A9D12_12435; dihydrolipoyl dehydrogenase: A9D12_08185, A9D12_12270, A9D12_13720; pyruvate dehydrogenase E2 component (dihydrolipoyllysine-residue acetyltransferase): A9D12_12255.
(4) Enzyme N6-(dihydrolipoyl)lysine <=> Enzyme N6-(lipoyl)lysine. Reaction R07618 (A9D12_08185, A9D12_12270, A9D12_13720), as in step 6 of reaction sequence 1.

## Further reactions
Oxaloacetate => Phosphoenolpyruvate. ATP + Oxaloacetate <=> ADP + Phosphoenolpyruvate + CO2 (R00341, EC 4.1.1.49). Catalysed by phosphoenolpyruvate carboxykinase (ATP): A9D12_09305.

## Compounds on the reference map, across all species
Pyruvate; Acetyl-CoA; 2-Oxoglutarate; Oxaloacetate; Succinate; Thiamin diphosphate; Phosphoenolpyruvate; Succinyl-CoA; Fumarate; (S)-Malate; Citrate; Isocitrate; cis-Aconitate; 2-(alpha-Hydroxyethyl)thiamine diphosphate; Oxalosuccinate; 3-Carboxy-1-hydroxypropyl-ThPP; Enzyme N6-(lipoyl)lysine; Enzyme N6-(dihydrolipoyl)lysine; [Dihydrolipoyllysine-residue succinyltransferase] S-succinyldihydrolipoyllysine; [Dihydrolipoyllysine-residue acetyltransferase] S-acetyldihydrolipoyllysine

The pathway described above: Citrate cycle (TCA cycle) - Erythrobacter neustonensis
KEGG pathway pns00020
Class: Metabolism > Carbohydrate metabolism

The citrate cycle (TCA cycle, Krebs cycle) is an important aerobic pathway for the final steps of the oxidation of carbohydrates and fatty acids. The cycle starts with acetyl-CoA, the activated form of acetate, derived from glycolysis and pyruvate oxidation for carbohydrates and from beta oxidation of fatty acids. The two-carbon acetyl group in acetyl-CoA is transferred to the four-carbon compound of oxaloacetate to form the six-carbon compound of citrate. In a series of reactions two carbons in citrate are oxidized to CO2 and the reaction pathway supplies NADH for use in the oxidative phosphorylation and other metabolic processes. The pathway also supplies important precursor metabolites including 2-oxoglutarate. At the end of the cycle the remaining four-carbon part is transformed back to oxaloacetate. According to the genome sequence data, many organisms seem to lack genes for the full cycle, but contain genes for specific segments.

## Modules complete in this genome
Citrate cycle, first carbon oxidation, oxaloacetate => 2-oxoglutarate (M00010)
Citrate cycle, second carbon oxidation, 2-oxoglutarate => oxaloacetate (M00011)
Gluconeogenesis, oxaloacetate => fructose-6P (M00003)
Citrate cycle (TCA cycle, Krebs cycle) (M00009)
Pyruvate oxidation, pyruvate => acetyl-CoA (M00307)

## Related pathways
Glycolysis / Gluconeogenesis; Ascorbate and aldarate metabolism; Fatty acid biosynthesis; Fatty acid degradation; Oxidative phosphorylation; Arginine biosynthesis; Alanine, aspartate and glutamate metabolism; Valine, leucine and isoleucine degradation; Tyrosine metabolism; D-Amino acid metabolism; Glyoxylate and dicarboxylate metabolism
